Organism: Pedobacter jejuensis. Proteins placed by automatic annotation (unreviewed entries).

Sub-pathway: D-ribose 5-phosphate from D-ribulose 5-phosphate (non-oxidative stage)
Step 1 of 1: ribose-5-phosphate isomerase (EC 5.3.1.6). Genes: rpiA (D7004_04340, A0A3N0C059)
  aldehydo-D-ribose 5-phosphate = D-ribulose 5-phosphate [RHEA:14657]

Sub-pathway: D-glyceraldehyde 3-phosphate and beta-D-fructose 6-phosphate from D-ribose 5-phosphate and D-xylulose 5-phosphate (non-oxidative stage)
Step 2 of 3: transaldolase (EC 2.2.1.2). Genes: fsa (D7004_13120, A0A3N0BTR5)
  D-sedoheptulose 7-phosphate + D-glyceraldehyde 3-phosphate = D-erythrose 4-phosphate + beta-D-fructose 6-phosphate [RHEA:17053]

Sub-pathway: D-ribulose 5-phosphate from D-glucose 6-phosphate (oxidative stage)
Step 1 of 3: glucose-6-phosphate dehydrogenase (NADP(+)) (EC 1.1.1.49); glucose-6-phosphate dehydrogenase [NAD(P)(+)] (EC 1.1.1.363). Genes: zwf (D7004_12870, A0A3N0BTM4)
  D-glucose 6-phosphate + NADP(+) = 6-phospho-D-glucono-1,5-lactone + NADPH + H(+) [RHEA:15841]
Step 2 of 3: 6-phosphogluconolactonase (EC 3.1.1.31). Genes: pgl (D7004_12875, A0A3N0BTS0)
  6-phospho-D-glucono-1,5-lactone + H2O = 6-phospho-D-gluconate + H(+) [RHEA:12556]
Step 3 of 3: phosphogluconate dehydrogenase (NADP(+)-dependent, decarboxylating) (EC 1.1.1.44). Genes: gndA (D7004_12865, A0A3N0BUQ9)
  6-phospho-D-gluconate + NADP(+) = D-ribulose 5-phosphate + CO2 + NADPH [RHEA:10116]

Pathway: pentose phosphate pathway (carbohydrate degradation) in Pedobacter jejuensis.
